Terpenoid backbone biosynthesis - Stenotrophomonas oahuensis
KEGG pathway sou00900
Organism: Stenotrophomonas oahuensis (Prokaryotes > Bacteria > other Gammaproteobacteria > Stenotrophomonas)
Projected from a reference pathway through KEGG orthologs, so not all of it need apply to this organism.
Class: Metabolism > Metabolism of terpenoids and polyketides

## C5 isoprenoid biosynthesis, non-mevalonate pathway (module M00096, partly present)
1) D-Glyceraldehyde 3-phosphate + Pyruvate <=> 1-Deoxy-D-xylulose 5-phosphate. Pyruvate + D-Glyceraldehyde 3-phosphate <=> 1-Deoxy-D-xylulose 5-phosphate + CO2 (R05636, EC 2.2.1.7). Catalysed by 1-deoxy-D-xylulose-5-phosphate synthase: dxs (PDM29_00425).
2) 1-Deoxy-D-xylulose 5-phosphate => 2-C-Methyl-D-erythritol 4-phosphate. 2-C-Methyl-D-erythritol 4-phosphate + NADP+ <=> 1-Deoxy-D-xylulose 5-phosphate + NADPH + H+ (R05688, EC 1.1.1.267). Catalysed by 1-deoxy-D-xylulose-5-phosphate reductoisomerase: PDM29_13865.
3) 2-C-Methyl-D-erythritol 4-phosphate => 4-(Cytidine 5'-diphospho)-2-C-methyl-D-erythritol. 2-C-Methyl-D-erythritol 4-phosphate + CTP <=> 4-(Cytidine 5'-diphospho)-2-C-methyl-D-erythritol + Diphosphate (R05633, EC 2.7.7.60). Catalysed by 2-C-methyl-D-erythritol 4-phosphate cytidylyltransferase: ispD (PDM29_14760).
4) 4-(Cytidine 5'-diphospho)-2-C-methyl-D-erythritol => 2-Phospho-4-(cytidine 5'-diphospho)-2-C-methyl-D-erythritol. 4-(Cytidine 5'-diphospho)-2-C-methyl-D-erythritol + ATP <=> 2-Phospho-4-(cytidine 5'-diphospho)-2-C-methyl-D-erythritol + ADP (R05634, EC 2.7.1.148). Catalysed by 4-diphosphocytidyl-2-C-methyl-D-erythritol kinase: ispE (PDM29_11365).
5) 2-Phospho-4-(cytidine 5'-diphospho)-2-C-methyl-D-erythritol => 2-C-Methyl-D-erythritol 2,4-cyclodiphosphate. 2-Phospho-4-(cytidine 5'-diphospho)-2-C-methyl-D-erythritol <=> 2-C-Methyl-D-erythritol 2,4-cyclodiphosphate + CMP (R05637, EC 4.6.1.12). Catalysed by 2-C-methyl-D-erythritol 2,4-cyclodiphosphate synthase: ispF (PDM29_14765).
6) 2-C-Methyl-D-erythritol 2,4-cyclodiphosphate => 1-Hydroxy-2-methyl-2-butenyl 4-diphosphate. 2-C-Methyl-D-erythritol 2,4-cyclodiphosphate + 2 Reduced ferredoxin <=> 1-Hydroxy-2-methyl-2-butenyl 4-diphosphate + H2O + 2 Oxidized ferredoxin (R08689, EC 1.17.7.1). Catalysed by (E)-4-hydroxy-3-methylbut-2-enyl-diphosphate synthase: ispG (PDM29_15020). Alternatively: 1-Hydroxy-2-methyl-2-butenyl 4-diphosphate + H2O + Oxidized flavodoxin <=> 2-C-Methyl-D-erythritol 2,4-cyclodiphosphate + Reduced flavodoxin (R10859, EC 1.17.7.3). Catalysed by (E)-4-hydroxy-3-methylbut-2-enyl-diphosphate synthase: ispG.
7) 1-Hydroxy-2-methyl-2-butenyl 4-diphosphate => Isopentenyl diphosphate. 1-Hydroxy-2-methyl-2-butenyl 4-diphosphate + 2 Reduced ferredoxin + 2 H+ <=> Isopentenyl diphosphate + 2 Oxidized ferredoxin + H2O (R05884, EC 1.17.7.4). Catalysed by 4-hydroxy-3-methylbut-2-en-1-yl diphosphate reductase: ispH (PDM29_13245).
8) Isopentenyl diphosphate <=> Dimethylallyl diphosphate. Reaction R01123. No gene is listed for this step.

## C10-C20 isoprenoid biosynthesis, bacteria (module M00364, partly present)
1) Dimethylallyl diphosphate + Isopentenyl diphosphate => Geranyl diphosphate. Dimethylallyl diphosphate + Isopentenyl diphosphate <=> Diphosphate + Geranyl diphosphate (R01658, EC 2.5.1.1). Catalysed by farnesyl diphosphate synthase: PDM29_01230.
2) Geranyl diphosphate + Isopentenyl diphosphate => trans,trans-Farnesyl diphosphate. Geranyl diphosphate + Isopentenyl diphosphate <=> Diphosphate + trans,trans-Farnesyl diphosphate (R02003, EC 2.5.1.10). Catalysed by farnesyl diphosphate synthase: PDM29_01230.
3) trans,trans-Farnesyl diphosphate + Isopentenyl diphosphate => Geranylgeranyl diphosphate. Reaction R02061. No gene is listed for this step.

## Further reactions
Acetyl-CoA <=> Acetoacetyl-CoA. 2 Acetyl-CoA <=> CoA + Acetoacetyl-CoA (R00238, EC 2.3.1.9). Catalysed by acetyl-CoA C-acetyltransferase: PDM29_01645, PDM29_07960.
1-Hydroxy-2-methyl-2-butenyl 4-diphosphate => Dimethylallyl diphosphate. Dimethylallyl diphosphate + 2 Oxidized ferredoxin + H2O <=> 1-Hydroxy-2-methyl-2-butenyl 4-diphosphate + 2 Reduced ferredoxin + 2 H+ (R08210, EC 1.17.7.4). Catalysed by 4-hydroxy-3-methylbut-2-en-1-yl diphosphate reductase: ispH.
trans,trans-Farnesyl diphosphate => di-trans,poly-cis-Undecaprenyl diphosphate. trans,trans-Farnesyl diphosphate + 8 Isopentenyl diphosphate <=> di-trans,poly-cis-Undecaprenyl diphosphate + 8 Diphosphate (R06447, EC 2.5.1.31). Catalysed by undecaprenyl diphosphate synthase: uppS (PDM29_13875).
trans,trans-Farnesyl diphosphate => all-trans-Octaprenyl diphosphate. trans,trans-Farnesyl diphosphate + 5 Isopentenyl diphosphate <=> all-trans-Octaprenyl diphosphate + 5 Diphosphate (R09248, EC 2.5.1.90). Catalysed by octaprenyl-diphosphate synthase: PDM29_12665.
